Organism: Methanocorpusculum labreanum Z, genome GCF_000015765.1 (Euryarchaeota); 12 of 12 orthologous groups of one pathway present.

- ArgA, N-acetylglutamate synthase (COG1246; EC 2.3.1.1): MLAB_RS01795 (WP_011832721.1, 279 aa), MLAB_RS02220 (WP_011832799.1, 111 aa)
- ArgJ, Glutamate N-acetyltransferase (ornithine transacetylase) (COG1364; EC 2.3.1.1;EC 2.3.1.35): MLAB_RS08665 (WP_011834004.1, 387 aa)
- ArgB, N-acetylglutamate kinase (COG0548; EC 2.7.2.8): MLAB_RS08670 (WP_011834005.1, 295 aa)
- ArgC, N-acetyl-gamma-glutamylphosphate reductase (COG0002; EC 1.2.1.38): MLAB_RS08660 (WP_011834003.1, 330 aa)
- ArgD, Acetylornithine aminotransferase (COG0160; EC 2.6.1.11): MLAB_RS05500 (WP_011833410.1, 446 aa)
- ArgD, Acetylornithine aminotransferase (COG4992; EC 2.6.1.11;EC 2.6.1.17): MLAB_RS05960 (WP_011833501.1, 375 aa)
- ArgE, Acetylornithine deacetylase (COG0624; EC 3.5.1.16): MLAB_RS06690 (WP_011833637.1, 395 aa)
- CarA, Carbamoylphosphate synthase small subunit (COG0505; EC 6.3.5.5): MLAB_RS01455 (WP_048062168.1, 353 aa)
- CarB, Carbamoylphosphate synthase large subunit (COG0458; EC 6.3.5.5): MLAB_RS00105 (WP_011832400.1, 382 aa), MLAB_RS01460 (WP_011832660.1, 1053 aa)
- ArgF, Ornithine carbamoyltransferase (COG0078; EC 2.1.3.3): MLAB_RS01645 (WP_011832692.1, 305 aa)
- ArgG, Argininosuccinate synthase (COG0137; EC 6.3.4.5): MLAB_RS06830 (WP_011833663.1, 402 aa)
- ArgH, Argininosuccinate lyase (COG0165; EC 4.3.2.1): MLAB_RS03030 (WP_011832951.1, 492 aa)

Pathway or system: Arginine biosynthesis.
